Gluconeogenesis in Nitratireductor mangrovi

Class: Carbohydrate biosynthesis. Proteins placed by automatic annotation (unreviewed entries).

Member: glucose-6-phosphate isomerase (EC 5.3.1.9). Genes: pgi (FQ775_00605, A0A5B8KTP8)
  alpha-D-glucose 6-phosphate = beta-D-fructose 6-phosphate [RHEA:11816]
Member: triose-phosphate isomerase (EC 5.3.1.1). Genes: tpiA (FQ775_19925, A0A5B8L3H8)
  D-glyceraldehyde 3-phosphate = dihydroxyacetone phosphate [RHEA:18585]
Member: phosphoenolpyruvate carboxykinase (ATP) (EC 4.1.1.49). Genes: pckA (FQ775_03430, A0A5B8KVG1)
  oxaloacetate + ATP = phosphoenolpyruvate + ADP + CO2 [RHEA:18617]
Member: pyruvate carboxylase (EC 6.4.1.1). Genes: pyc (FQ775_16265, A0A5B8L1V4)
  hydrogencarbonate + pyruvate + ATP = oxaloacetate + ADP + phosphate + H(+) [RHEA:20844]
